A KEGG organism pathway
Organism: Nicotiana sylvestris (wood tobacco) (Eukaryotes > Plants > Eudicots > Nightshade family)
Genes are placed on KEGG's reference pathway by orthology. The organism may not use every step.

Reaction sequence 1:
Step 1: 5-Phospho-alpha-D-ribose 1-diphosphate <=> 1-(5-Phospho-D-ribosyl)-ATP. 1-(5-Phospho-D-ribosyl)-ATP + Diphosphate <=> ATP + 5-Phospho-alpha-D-ribose 1-diphosphate (R01071, EC 2.4.2.17). Catalysed by ATP phosphoribosyltransferase: 104248750.
Step 2: 1-(5-Phospho-D-ribosyl)-ATP => Phosphoribosyl-AMP. 1-(5-Phospho-D-ribosyl)-ATP + H2O <=> Phosphoribosyl-AMP + Diphosphate (R04035, EC 3.6.1.31). Catalysed by phosphoribosyl-AMP cyclohydrolase / phosphoribosyl-ATP pyrophosphohydrolase: 104249529.
Step 3: Phosphoribosyl-AMP => 5-(5-Phospho-D-ribosylaminoformimino)-1-(5-phosphoribosyl)-imidazole-4-carboxamide. Phosphoribosyl-AMP + H2O <=> 5-(5-Phospho-D-ribosylaminoformimino)-1-(5-phosphoribosyl)-imidazole-4-carboxamide (R04037, EC 3.5.4.19). Catalysed by phosphoribosyl-AMP cyclohydrolase / phosphoribosyl-ATP pyrophosphohydrolase: 104249529.
Step 4: 5-(5-Phospho-D-ribosylaminoformimino)-1-(5-phosphoribosyl)-imidazole-4-carboxamide <=> N-(5'-Phospho-D-1'-ribulosylformimino)-5-amino-1-(5''-phospho-D-ribosyl)-4-imidazolecarboxamide (R04640, EC 5.3.1.16). Catalysed by phosphoribosylformimino-5-aminoimidazole carboxamide ribotide isomerase: 104232032.
Step 5: N-(5'-Phospho-D-1'-ribulosylformimino)-5-amino-1-(5''-phospho-D-ribosyl)-4-imidazolecarboxamide => D-erythro-1-(Imidazol-4-yl)glycerol 3-phosphate. N-(5'-Phospho-D-1'-ribulosylformimino)-5-amino-1-(5''-phospho-D-ribosyl)-4-imidazolecarboxamide + L-Glutamine <=> D-erythro-1-(Imidazol-4-yl)glycerol 3-phosphate + 1-(5'-Phosphoribosyl)-5-amino-4-imidazolecarboxamide + L-Glutamate (R04558, EC 4.3.2.10). Catalysed by imidazole glycerol-phosphate synthase: 104224117.
Step 6: D-erythro-1-(Imidazol-4-yl)glycerol 3-phosphate => 3-(Imidazol-4-yl)-2-oxopropyl phosphate. D-erythro-1-(Imidazol-4-yl)glycerol 3-phosphate <=> 3-(Imidazol-4-yl)-2-oxopropyl phosphate + H2O (R03457, EC 4.2.1.19). Catalysed by imidazoleglycerol-phosphate dehydratase: 104223645.
Step 7: 3-(Imidazol-4-yl)-2-oxopropyl phosphate <=> L-Histidinol phosphate. L-Histidinol phosphate + 2-Oxoglutarate <=> 3-(Imidazol-4-yl)-2-oxopropyl phosphate + L-Glutamate (R03243, EC 2.6.1.9). Catalysed by histidinol-phosphate aminotransferase: 104233209.
Step 8: L-Histidinol phosphate => L-Histidinol. L-Histidinol phosphate + H2O <=> L-Histidinol + Orthophosphate (R03013, EC 3.1.3.15). Catalysed by inositol-phosphate phosphatase / L-galactose 1-phosphate phosphatase / histidinol-phosphatase: 104216633, 104241226.
Step 9: L-Histidinol => L-Histidinal. L-Histidinol + NAD+ <=> L-Histidinal + NADH + H+ (R03012, EC 1.1.1.23). Catalysed by histidinol dehydrogenase: 104244158, 104249467.
Step 10: L-Histidinal => L-Histidine. L-Histidinal + H2O + NAD+ <=> L-Histidine + NADH + H+ (R01163, EC 1.1.1.23). Catalysed by histidinol dehydrogenase: 104244158, 104249467.

Further reactions:
* L-Glutamate + L-Cysteine => gamma-L-Glutamyl-L-cysteine. ATP + L-Glutamate + L-Cysteine <=> ADP + Orthophosphate + gamma-L-Glutamyl-L-cysteine (R00894, EC 6.3.2.2). Catalysed by glutamate---cysteine ligase: 104218213.
* Imidazole-4-acetaldehyde => Imidazole-4-acetate. Imidazole-4-acetaldehyde + NAD+ + H2O <=> Imidazole-4-acetate + NADH + H+ (R04065, EC 1.2.1.3). Catalysed by aldehyde dehydrogenase (NAD+): 104212298, 104213866, 104214464, 104219448, 104230255, 104236370, 104237629; aldehyde dehydrogenase family 7 member A1: 104236891.
* Carnosine => beta-Alanyl-N(pi)-methyl-L-histidine. S-Adenosyl-L-methionine + Carnosine <=> S-Adenosyl-L-homocysteine + beta-Alanyl-N(pi)-methyl-L-histidine (R02144, EC 2.1.1.22). Catalysed by carnosine N-methyltransferase: 104214606.

This pathway is Histidine metabolism - Nicotiana sylvestris (wood tobacco).
KEGG pathway nsy00340
Class: Metabolism > Amino acid metabolism

Modules complete in this genome:
* Histidine biosynthesis, PRPP => histidine (M00026)
